Coenzyme A biosynthesis in Desulforamulus profundi

Class: Cofactor biosynthesis. Proteins placed by automatic annotation (unreviewed entries).

Sub-pathway: CoA from (R)-pantothenate
Step 1 of 5: pantothenate kinase (EC 2.7.1.33). Genes: coaX (P378_10060, A0A2C6ME48)
  (R)-pantothenate + ATP = (R)-4'-phosphopantothenate + ADP + H(+) [RHEA:16373]
Step 3 of 5: phosphopantothenoylcysteine decarboxylase (EC 4.1.1.36); phosphopantothenate--cysteine ligase (CTP) (EC 6.3.2.5). Genes: coaBC (P378_12765, A0A2C6MEA5)
  N-[(R)-4-phosphopantothenoyl]-L-cysteine + H(+) = (R)-4'-phosphopantetheine + CO2 [RHEA:16793]
  (R)-4'-phosphopantothenate + L-cysteine + CTP = N-[(R)-4-phosphopantothenoyl]-L-cysteine + CMP + diphosphate + H(+) [RHEA:19397]
Step 4 of 5: pantetheine-phosphate adenylyltransferase (EC 2.7.7.3). Genes: coaD (P378_17045, A0A2C6M546)
  (R)-4'-phosphopantetheine + ATP + H(+) = 3'-dephospho-CoA + diphosphate [RHEA:19801]
Step 5 of 5: dephospho-CoA kinase (EC 2.7.1.24). Genes: coaE (P378_11880, A0A2C6MEU3)
  3'-dephospho-CoA + ATP = ADP + CoA + H(+) [RHEA:18245]
